Peptidoglycan recycling in Acinetobacter gandensis

Class: Cell wall biogenesis. Proteins placed by automatic annotation (unreviewed entries).

Member: anhydro-N-acetylmuramic acid kinase (EC 2.7.1.170). Genes: anmK (A9J31_14520, A0A1A7RCQ4)
  1,6-anhydro-N-acetyl-beta-muramate + ATP + H2O = N-acetyl-D-muramate 6-phosphate + ADP + H(+) [RHEA:24952]
Member: UDP-N-acetylmuramate L-alanyl-gamma-D-glutamyl-meso-2,6-diaminoheptanedioate ligase (EC 6.3.2.45). Genes: mpl (A9J31_14495, A0A1A7RCP8)
  UDP-N-acetyl-alpha-D-muramate + L-alanyl-gamma-D-glutamyl-meso-2,6-diaminopimelate + ATP = UDP-N-acetyl-alpha-D-muramoyl-L-alanyl-gamma-D-glutamyl-meso-2,6-diaminopimelate + ADP + phosphate + H(+) [RHEA:29563]
Other members. Genes: nagZ (A9J31_03515, A0A1A7R9V5)
